# Phenylalanine, tyrosine and tryptophan biosynthesis - Anaplasma marginale Florida
KEGG pathway amf00400
Organism: Anaplasma marginale Florida (Prokaryotes > Bacteria > Alphaproteobacteria > Anaplasma)
Genes are placed on KEGG's reference pathway by orthology. The organism may not use every step.
Class: Metabolism > Amino acid metabolism

Reactions:
  Shikimate 3-phosphate <=> 5-O-(1-Carboxyvinyl)-3-phosphoshikimate. Phosphoenolpyruvate + Shikimate 3-phosphate <=> Orthophosphate + 5-O-(1-Carboxyvinyl)-3-phosphoshikimate (R03460, EC 2.5.1.19). Catalysed by 3-phosphoshikimate 1-carboxyvinyltransferase: aroA (AMF_214).
  Phenylpyruvate <=> L-Phenylalanine. L-Phenylalanine + 2-Oxoglutarate <=> Phenylpyruvate + L-Glutamate (R00694, EC 2.6.1.1). Catalysed by aspartate aminotransferase: aatA (AMF_382).
  3-(4-Hydroxyphenyl)pyruvate <=> L-Tyrosine. L-Tyrosine + 2-Oxoglutarate <=> 3-(4-Hydroxyphenyl)pyruvate + L-Glutamate (R00734, EC 2.6.1.1). Catalysed by aspartate aminotransferase: aatA.

Compounds on the reference map, across all species:
Phosphoenolpyruvate; L-Tryptophan; L-Phenylalanine; L-Tyrosine; Anthranilate; 5-Phospho-alpha-D-ribose 1-diphosphate; Phenylpyruvate; 3,4-Dihydroxybenzoate; Chorismate; Prephenate; D-Erythrose 4-phosphate; Quinate; D-Fructose 1,6-bisphosphate; L-Aspartate 4-semialdehyde; Indole; Shikimate; 3-Hydroxybenzoate; L-Arogenate; 3-Dehydroquinate; D-Fructose 1-phosphate; 3-(4-Hydroxyphenyl)pyruvate; 5-O-(1-Carboxyvinyl)-3-phosphoshikimate; 1-(2-Carboxyphenylamino)-1-deoxy-D-ribulose 5-phosphate; 3-Dehydroshikimate; Shikimate 3-phosphate; Indoleglycerol phosphate; N-(5-Phospho-D-ribosyl)anthranilate; 2-Dehydro-3-deoxy-D-arabino-heptonate 7-phosphate; 6-Deoxy-5-ketofructose 1-phosphate; 2-Amino-3,7-dideoxy-D-threo-hept-6-ulosonic acid; L-Homophenylalanine; 2-Oxo-4-phenylbutyric acid; 2-Benzylmalic acid; 3-Benzylmalic acid; (4R,5R)-4,5-Dihydroxycyclohexa-1(6),2-diene-1-carboxylate

Related pathways:
  Glycolysis / Gluconeogenesis; Pentose phosphate pathway; Ubiquinone and other terpenoid-quinone biosynthesis; Folate biosynthesis
